Pathway: Valine, leucine and isoleucine biosynthesis - Sinorhizobium fredii HH103
KEGG pathway sfh00290
Organism: Sinorhizobium fredii HH103 (Prokaryotes > Bacteria > Alphaproteobacteria > Sinorhizobium)
Derived from the reference map by orthology, which does not show that the pathway is active here.
Class: Metabolism > Amino acid metabolism

Valine/isoleucine biosynthesis, pyruvate => valine / 2-oxobutanoate => isoleucine (module M00019, complete in this genome)
Step 1: Pyruvate => (S)-2-Acetolactate. (S)-2-Acetolactate + CO2 <=> 2 Pyruvate (R00226, EC 2.2.1.6). Catalysed by acetolactate synthase I/II/III large subunit: ilvB2 (SFHH103_01283), ilvB1 (SFHH103_00218), ilvI (SFHH103_01953), ilvG (SFHH103_02033), SFHH103_06239, SFHH103_03104, ilvG (SFHH103_06460); acetolactate synthase I/III small subunit: ilvH (SFHH103_01952).
Step 2: (S)-2-Acetolactate <=> 3-Hydroxy-3-methyl-2-oxobutanoic acid (R05071, EC 1.1.1.86). Catalysed by ketol-acid reductoisomerase: ilvC (SFHH103_01908).
Step 3: 3-Hydroxy-3-methyl-2-oxobutanoic acid <=> (R)-2,3-Dihydroxy-3-methylbutanoate. (R)-2,3-Dihydroxy-3-methylbutanoate + NADP+ <=> 3-Hydroxy-3-methyl-2-oxobutanoic acid + NADPH + H+ (R04440, EC 1.1.1.86). Catalysed by ketol-acid reductoisomerase: ilvC.
Alternative to steps 2-3: (S)-2-Acetolactate => (R)-2,3-Dihydroxy-3-methylbutanoate. (R)-2,3-Dihydroxy-3-methylbutanoate + NADP+ <=> (S)-2-Acetolactate + NADPH + H+ (R04439, EC 1.1.1.86). Catalysed by ketol-acid reductoisomerase: ilvC.
Step 4: (R)-2,3-Dihydroxy-3-methylbutanoate => 3-Methyl-2-oxobutanoic acid. (R)-2,3-Dihydroxy-3-methylbutanoate <=> 3-Methyl-2-oxobutanoic acid + H2O (R04441, EC 4.2.1.9). Catalysed by dihydroxy-acid dehydratase: ilvD1 (SFHH103_02889).
Step 5: 3-Methyl-2-oxobutanoic acid => L-Valine. L-Valine + 2-Oxoglutarate <=> 3-Methyl-2-oxobutanoic acid + L-Glutamate (R01214, EC 2.6.1.42). Catalysed by branched-chain amino acid aminotransferase: ilve1 (SFHH103_00666), ilve3 (SFHH103_03785).
Step 6: New starting compound: 2-Oxobutanoate => (S)-2-Aceto-2-hydroxybutanoate. Pyruvate + 2-Oxobutanoate <=> (S)-2-Aceto-2-hydroxybutanoate + CO2 (R08648, EC 2.2.1.6). Catalysed by acetolactate synthase I/II/III large subunit: ilvB2, ilvB1, ilvI, ilvG, SFHH103_06239, SFHH103_03104; acetolactate synthase I/III small subunit: ilvH.
Step 7: (S)-2-Aceto-2-hydroxybutanoate <=> (R)-3-Hydroxy-3-methyl-2-oxopentanoate (R05069, EC 1.1.1.86). Catalysed by ketol-acid reductoisomerase: ilvC.
Step 8: (R)-3-Hydroxy-3-methyl-2-oxopentanoate <=> (R)-2,3-Dihydroxy-3-methylpentanoate. (R)-2,3-Dihydroxy-3-methylpentanoate + NADP+ <=> (R)-3-Hydroxy-3-methyl-2-oxopentanoate + NADPH + H+ (R05068, EC 1.1.1.86). Catalysed by ketol-acid reductoisomerase: ilvC.
Step 9: (R)-2,3-Dihydroxy-3-methylpentanoate => (S)-3-Methyl-2-oxopentanoic acid. (R)-2,3-Dihydroxy-3-methylpentanoate <=> (S)-3-Methyl-2-oxopentanoic acid + H2O (R05070, EC 4.2.1.9). Catalysed by dihydroxy-acid dehydratase: ilvD1.
Step 10: (S)-3-Methyl-2-oxopentanoic acid => L-Isoleucine. L-Isoleucine + 2-Oxoglutarate <=> (S)-3-Methyl-2-oxopentanoic acid + L-Glutamate (R02199, EC 2.6.1.42). Catalysed by branched-chain amino acid aminotransferase: ilve1, ilve3.

Leucine biosynthesis, 2-oxoisovalerate => 2-oxoisocaproate (module M00432, complete in this genome)
Step 1: 3-Methyl-2-oxobutanoic acid + Acetyl-CoA => alpha-Isopropylmalate. alpha-Isopropylmalate + CoA <=> Acetyl-CoA + 3-Methyl-2-oxobutanoic acid + H2O (R01213, EC 2.3.3.13). Catalysed by 2-isopropylmalate synthase: leua3 (SFHH103_02216), leua1 (SFHH103_00798).
Step 2: alpha-Isopropylmalate <=> (2R,3S)-3-Isopropylmalate. alpha-Isopropylmalate <=> 2-Isopropylmaleate + H2O (R03968, EC 4.2.1.33). Catalysed by 3-isopropylmalate/(R)-2-methylmalate dehydratase large subunit: leuC (SFHH103_03173); 3-isopropylmalate/(R)-2-methylmalate dehydratase small subunit: leuD (SFHH103_03188). Then: (2R,3S)-3-Isopropylmalate <=> 2-Isopropylmaleate + H2O (R04001, EC 4.2.1.33). Catalysed by 3-isopropylmalate/(R)-2-methylmalate dehydratase large subunit: leuC; 3-isopropylmalate/(R)-2-methylmalate dehydratase small subunit: leuD.
Step 3: (2R,3S)-3-Isopropylmalate => 4-Methyl-2-oxopentanoate. (2R,3S)-3-Isopropylmalate + NAD+ <=> (2S)-2-Isopropyl-3-oxosuccinate + NADH + H+ (R04426, EC 1.1.1.85). Catalysed by 3-isopropylmalate dehydrogenase: leuB (SFHH103_03466). Then: 4-Methyl-2-oxopentanoate + CO2 <=> (2S)-2-Isopropyl-3-oxosuccinate (R01652). Non-enzymatic.

Isoleucine biosynthesis, pyruvate => 2-oxobutanoate (module M00535, partly present)
Step 1: Pyruvate => (R)-2-Methylmalate. Reaction R07399. No gene is listed for this step.
Step 2: (R)-2-Methylmalate => 2-Methylmaleate. (R)-2-Methylmalate <=> 2-Methylmaleate + H2O (R03896, EC 4.2.1.35). Catalysed by 3-isopropylmalate/(R)-2-methylmalate dehydratase large subunit: leuC; 3-isopropylmalate/(R)-2-methylmalate dehydratase small subunit: leuD.
Step 3: 2-Methylmaleate => D-erythro-3-Methylmalate. 2-Methylmaleate + H2O <=> D-erythro-3-Methylmalate (R03898, EC 4.2.1.35). Catalysed by 3-isopropylmalate/(R)-2-methylmalate dehydratase large subunit: leuC; 3-isopropylmalate/(R)-2-methylmalate dehydratase small subunit: leuD.
Step 4: D-erythro-3-Methylmalate => 2-Oxobutanoate. 2-Oxobutanoate + CO2 + NADH + H+ <=> D-erythro-3-Methylmalate + NAD+ (R00994, EC 1.1.1.85). Catalysed by 3-isopropylmalate dehydrogenase: leuB.

Further reactions
L-Threonine => 2-Oxobutanoate. L-Threonine <=> 2-Oxobutanoate + Ammonia (R00996, EC 4.3.1.19). Catalysed by threonine dehydratase: ilvA2 (SFHH103_01380), ilvA (SFHH103_02498), ilvA (SFHH103_049155), SFHH103_02874, tdcB (SFHH103_06578), SFHH103_06609; L-serine/L-threonine ammonia-lyase: SFHH103_03609.
L-Leucine <=> 4-Methyl-2-oxopentanoate. L-Leucine + 2-Oxoglutarate <=> 4-Methyl-2-oxopentanoate + L-Glutamate (R01090, EC 2.6.1.42). Catalysed by branched-chain amino acid aminotransferase: ilve1, ilve3.

Compounds on the reference map, across all species
Pyruvate; Acetyl-CoA; 2-Oxobutanoate; L-Leucine; 3-Methyl-2-oxobutanoic acid; L-Valine; L-Threonine; 4-Methyl-2-oxopentanoate; L-Isoleucine; (S)-3-Methyl-2-oxopentanoic acid; 2-Methylmaleate; alpha-Isopropylmalate; (R)-2-Methylmalate; 2-Isopropylmaleate; 3-Hydroxy-3-methyl-2-oxobutanoic acid; (2S)-2-Isopropyl-3-oxosuccinate; (R)-2,3-Dihydroxy-3-methylbutanoate; (2R,3S)-3-Isopropylmalate; (S)-2-Aceto-2-hydroxybutanoate; (R)-2,3-Dihydroxy-3-methylpentanoate; (S)-2-Acetolactate; D-erythro-3-Methylmalate; (R)-3-Hydroxy-3-methyl-2-oxopentanoate

Modules complete in this genome
Valine/isoleucine biosynthesis, pyruvate => valine / 2-oxobutanoate => isoleucine (M00019)
Isoleucine biosynthesis, threonine => 2-oxobutanoate => isoleucine (M00570)
Leucine biosynthesis, 2-oxoisovalerate => 2-oxoisocaproate (M00432)

Related pathways
Glycine, serine and threonine metabolism; Valine, leucine and isoleucine degradation; Pyruvate metabolism
